D-alanine biosynthesis in Robiginitalea myxolifaciens

Class: Amino-acid biosynthesis. Proteins placed by automatic annotation (unreviewed entries).

Sub-pathway: D-alanine from L-alanine
Step 1 of 1: alanine racemase (EC 5.1.1.1). Genes: SAMN04490243_1231 (A0A1I6G4K3)
  L-alanine = D-alanine [RHEA:20249]
